Menaquinone biosynthesis in Saccharomonospora xinjiangensis XJ-54

Class: Quinol/quinone metabolism. Proteins placed by automatic annotation (unreviewed entries).

Sub-pathway: menaquinol from 1,4-dihydroxy-2-naphthoate
Step 1 of 2: 1,4-dihydroxy-2-naphthoate polyprenyltransferase (EC 2.5.1.74). Genes: menA (SacxiDRAFT_1724, I0V1G3)
  an all-trans-polyprenyl diphosphate + 1,4-dihydroxy-2-naphthoate + H(+) = a 2-demethylmenaquinol + CO2 + diphosphate [RHEA:26478]
Step 2 of 2: demethylmenaquinone methyltransferase (EC 2.1.1.163). Genes: menG (SacxiDRAFT_1716, I0V1F5)
  a 2-demethylmenaquinol + S-adenosyl-L-methionine = a menaquinol + S-adenosyl-L-homocysteine + H(+) [RHEA:42640]

Not placed at a step:
Member: o-succinylbenzoate synthase (EC 4.2.1.113). Genes: menC (SacxiDRAFT_3661, I0V6V1)
  (1R,6R)-6-hydroxy-2-succinyl-cyclohexa-2,4-diene-1-carboxylate = 2-succinylbenzoate + H2O [RHEA:10196]
Member: 2-succinyl-5-enolpyruvyl-6-hydroxy-3-cyclohexene-1-carboxylic-acid synthase (EC 2.2.1.9). Genes: menD (SacxiDRAFT_1720, I0V1F9)
  isochorismate + 2-oxoglutarate + H(+) = 5-enolpyruvoyl-6-hydroxy-2-succinyl-cyclohex-3-ene-1-carboxylate + CO2 [RHEA:25593]
Member: 1,4-dihydroxy-2-naphthoyl-CoA synthase (EC 4.1.3.36). Genes: menB (SacxiDRAFT_1721, I0V1G0)
  2-succinylbenzoyl-CoA + H(+) = 1,4-dihydroxy-2-naphthoyl-CoA + H2O [RHEA:26562]
